Polycomb repressive complex - Daphnia pulicaria
KEGG pathway dpz03083
Organism: Daphnia pulicaria (Eukaryotes > Animals > other Arthropods > Crustaceans)
The steps and any description are KEGG's general ones. This genome's genes are matched to them by orthology.
Class: Genetic Information Processing > Chromosome

Genes
  124310792: UDP-N-acetylglucosamine--peptide N-acetylglucosaminyltransferase 110 kDa subunit-like isoform X1 [K09667; EC 2.4.1.255]
  nej (124314392): histone lysine acetyltransferase CREBBP-like isoform X1 [K04498; EC 2.3.1.48]
  Usp16-45 (124314521): ubiquitin carboxyl-terminal hydrolase 16-like [K11844; EC 3.4.19.12]
  wds (124315450): WD repeat-containing protein 5 [K14963]
  Max (124316560): protein max-like isoform X1 [K04453]
  Scm (124320181): polycomb protein SCMH1-like [K11461]
  HDAC1 (124321125): histone deacetylase 1-like [K06067; EC 3.5.1.98]
  Caf1-55 (124325926): chromatin assembly factor 1 p55 subunit [K10752]
  SkpA (124326098): S-phase kinase-associated protein 1 [K03094]
  124326547: chromobox protein homolog 1-like [K11586]
  Dp (124327585): transcription factor Dp-1-like [K04683]
  Hcf (124327819): host cell factor 2-like isoform X1 [K14966]
  124328492: UDP-N-acetylglucosamine--peptide N-acetylglucosaminyltransferase 110 kDa subunit-like isoform X1 [K09667; EC 2.4.1.255]
  Asx (124328700): polycomb protein Asx-like [K11471]
  Su(z)12 (124328722): polycomb protein SUZ12-like [K11463]
  FoxK (124329069): forkhead box protein K2-like [K09404]
  Sce (124336319): E3 ubiquitin-protein ligase RING2-like [K10695; EC 2.3.2.27]
  124336922: chromobox protein homolog 1-like [K11586]
  RYBP (124337031): YY1-associated factor 2-like isoform X1 [K11468]
  Usp7 (124338457): ubiquitin carboxyl-terminal hydrolase 7-like isoform X1 [K11838; EC 3.4.19.12]
  eff (124338598): ubiquitin-conjugating enzyme E2-17 kDa [K06689; EC 2.3.2.23]
  l(3)mbt (124340844): lethal(3)malignant brain tumor-like protein 4 isoform X1 [K24387]
  124340909: jmjC domain-containing histone demethylation protein 1-like isoform X1 [K10276; EC 1.14.11.27]
  124341900: transcription factor YY2-like isoform X1 [K09201]
  E(z) (124343142): histone-lysine N-methyltransferase EZH2-like isoform X1 [K11430; EC 2.1.1.356]
  calypso (124343463): ubiquitin carboxyl-terminal hydrolase calypso-like [K08588; EC 3.4.19.12]
  124347686: polycomb protein EED-like [K11462]
  124349343: polycomb group RING finger protein 3-like [K11488]
  124349346: polycomb group RING finger protein 3-like [K11488]
  Pcl (124349523): metal-response element-binding transcription factor 2-like [K11485]
  124350026: chromobox protein homolog 1-like [K11586]
  124350971: casein kinase II subunit beta [K03115]
  124350974: casein kinase II subunit beta [K03115]
  wap (124351004): DDB1- and CUL4-associated factor 7 [K11805]
